Lipoprotein biosynthesis (diacylglyceryl transfer) in Mycobacterium kyorinense

Class: Protein modification. Proteins placed by automatic annotation (unreviewed entries).

Member: phosphatidylglycerol--prolipoprotein diacylglyceryl transferase (EC 2.5.1.145). Genes: lgt (AWC14_15980, A0A1X1XCT6)
  L-cysteinyl-[prolipoprotein] + a 1,2-diacyl-sn-glycero-3-phospho-(1'-sn-glycerol) = an S-1,2-diacyl-sn-glyceryl-L-cysteinyl-[prolipoprotein] + sn-glycerol 1-phosphate + H(+) [RHEA:56712]
